DNA replication - Paenibacillus thiaminolyticus
KEGG pathway pthi03030
Organism: Paenibacillus thiaminolyticus (Prokaryotes > Bacteria > Bacilli > Paenibacillus)
Projected from a reference pathway through KEGG orthologs, so not all of it need apply to this organism.
Only part of this genome's gene assignments is listed here.
Class: Genetic Information Processing > Replication and repair

Genes
ligA (NDS46_26885): NAD-dependent DNA ligase LigA [K01972; EC 6.5.1.2]
dnaB (NDS46_29505): replicative DNA helicase [K02314; EC 5.6.2.3]
dnaG (NDS46_09265): DNA primase [K02316; EC 2.7.7.101]
polA (NDS46_21260): DNA polymerase I [K02335; EC 2.7.7.7]
NDS46_15240: DNA polymerase III subunit alpha [K02337; EC 2.7.7.7]
NDS46_21460: DNA polymerase III subunit alpha [K02337; EC 2.7.7.7]
dnaN (NDS46_00010): DNA polymerase III subunit beta [K02338; EC 2.7.7.7]
holA (NDS46_08955): DNA polymerase III subunit delta [K02340; EC 2.7.7.7]
holB (NDS46_00095): DNA polymerase III subunit delta' [K02341; EC 2.7.7.7]
dnaX (NDS46_00805): DNA polymerase III subunit gamma/tau [K02343; EC 2.7.7.7]
ssb (NDS46_29540): single-strand DNA-binding protein [K03111]
ssb (NDS46_29980): single-strand DNA-binding protein [K03111]
NDS46_01515: ribonuclease H family protein [K03469; EC 3.1.26.4]
NDS46_10605: ribonuclease HII [K03470; EC 3.1.26.4]
NDS46_10900: PolC-type DNA polymerase III [K03763; EC 2.7.7.7]
